Transport in Caminibacter mediatlanticus TB 2
Subsystem of EMBL GEMs Caminibacter mediatlanticus TB 2, a genome-scale metabolic model of Caminibacter mediatlanticus TB 2. It holds 42 reactions and 26 genes.
The model file names no subsystems; reactions are grouped by the subsystem or pathway that their identifiers have in BiGG, VMH, KEGG or MetaCyc, so a group may be only a fragment of its pathway.

reaction | equation | compartment | EC | gene rule | PMID
2 Phosphoglycolate transport inout via proton symport | H+ [extracellular space] + 2-Phosphoglycolate [extracellular space] <=> 2-Phosphoglycolate [cytosol] + H+ [cytosol] | several | - | - | -
3  AMP transport inout via proton symport | 3'-AMP [extracellular space] + H+ [extracellular space] <=> H+ [cytosol] + 3'-AMP [cytosol] | several | - | - | -
3  CMP transport in via proton symport | 3'-cmp [extracellular space] + H+ [extracellular space] <=> H+ [cytosol] + 3'-cmp [cytosol] | several | - | - | -
Guanosine 3  phsophate transport inout via proton symport | 3'-GMP [extracellular space] + H+ [extracellular space] <=> H+ [cytosol] + 3'-GMP [cytosol] | several | - | - | -
3  UMP transport in via proton symport | 3'-UMP [extracellular space] + H+ [extracellular space] <=> H+ [cytosol] + 3'-UMP [cytosol] | several | - | - | -
5 Methylthio D ribose transport inout via proton symport | 5-Methylthio-D-ribose [extracellular space] + H+ [extracellular space] <=> 5-Methylthio-D-ribose [cytosol] + H+ [cytosol] | several | - | - | -
L-alanine transport via ABC system | ATP [cytosol] + H2O [cytosol] + L-Alanine [extracellular space] => ADP [cytosol] + L-Alanine [cytosol] + H+ [cytosol] + Phosphate [cytosol] | several | - | WP_007474815.1 and WP_007474817.1 and WP_007474819.1 and WP_040305332.1 and WP_040305334.1 | -
L-aspartate transport via ABC system | ATP [cytosol] + H2O [cytosol] + L-Aspartate [extracellular space] => ADP [cytosol] + L-Aspartate [cytosol] + H+ [cytosol] + Phosphate [cytosol] | several | 3.6.3.21 | - | -
Calcium transport inout via proton antiporter | Calcium [cytosol] + H+ [extracellular space] <=> H+ [cytosol] + Calcium [extracellular space] | several | - | WP_007472923.1 | -
Cadminum transport out via antiport | Cadmium [cytosol] + H+ [extracellular space] + Potassium [extracellular space] => H+ [cytosol] + Potassium [cytosol] + Cadmium [extracellular space] | several | - | - | -
Citrate transport in via Ni complex | Citrate [extracellular space] + H+ [extracellular space] + Nickel [extracellular space] => Citrate [cytosol] + H+ [cytosol] + Nickel [cytosol] | several | - | - | -
Cobalt (Co+2) transport via diffusion (extracellular to cytoplasm) | Co2+ [cytosol] <=> Co2+ [extracellular space] | several | - | WP_007475077.1 | -
Copper export via ATPase | ATP [cytosol] + Cu2+ [cytosol] + H2O [cytosol] => ADP [cytosol] + H+ [cytosol] + Phosphate [cytosol] + Cu2+ [extracellular space] | several | 3.6.3.4 | WP_007473629.1 | -
Cys Gly transport in via symport | Cys-Gly [extracellular space] + H+ [extracellular space] => Cys-Gly [cytosol] + H+ [cytosol] | several | - | - | -
Dodecanoate transport via proton symport | Dodecanoate (n-C12:0) [periplasm] + H+ [periplasm] => Dodecanoate (n-C12:0) [cytosol] + H+ [cytosol] | several | - | - | -
DTMP transport inout via proton symport | DTMP [extracellular space] + H+ [extracellular space] <=> DTMP [cytosol] + H+ [cytosol] | several | - | - | -
Iron (II) transport via ABC system | ATP [cytosol] + H2O [cytosol] + Fe2+ [extracellular space] => ADP [cytosol] + Fe2+ [cytosol] + H+ [cytosol] + Phosphate [cytosol] | several | - | WP_007473864.1 or WP_007474722.1 or WP_007474730.1 | -
Iron (III) transport via ABC system | ATP [cytosol] + H2O [cytosol] + Fe3+ [extracellular space] => ADP [cytosol] + Fe3+ [cytosol] + H+ [cytosol] + Phosphate [cytosol] | several | 3.6.3.30 | WP_007474081.1 and WP_007474082.1 and WP_007474084.1 | -
Formate transport in via proton symport | Formate [extracellular space] + H+ [extracellular space] => Formate [cytosol] + H+ [cytosol] | several | - | WP_007473601.1 | -
Glucose 1 phosphate transport via phosphate antiport | 2 Phosphate [cytosol] + D-Glucose 1-phosphate [extracellular space] => D-Glucose 1-phosphate [cytosol] + 2 Phosphate [extracellular space] | several | - | - | -
Glucose-6-phosphate transport via phosphate antiport | 2 Phosphate [cytosol] + D-Glucose 6-phosphate [extracellular space] => D-Glucose 6-phosphate [cytosol] + 2 Phosphate [extracellular space] | several | - | - | -
Na+/glutamate symport | L-Glutamate [extracellular space] + Sodium [extracellular space] => L-Glutamate [cytosol] + Sodium [cytosol] | several | - | - | -
Hexadecanoate transport via proton symport | H+ [extracellular space] + Hexadecanoate (n-C16:0) [extracellular space] => H+ [cytosol] + Hexadecanoate (n-C16:0) [cytosol] | several | - | WP_007473874.1 | -
Hexadecanoate transport via proton symport | H+ [periplasm] + Hexadecanoate (n-C16:0) [periplasm] => H+ [cytosol] + Hexadecanoate (n-C16:0) [cytosol] | several | - | WP_007473874.1 | -
Ydroxyphenylacetate transport in via proton symporter | H+ [extracellular space] + 4-Hydroxyphenylacetate [extracellular space] <=> H+ [cytosol] + 4-Hydroxyphenylacetate [cytosol] | several | - | - | -
L-isoleucine transport via ABC system | ATP [cytosol] + H2O [cytosol] + L-Isoleucine [extracellular space] => ADP [cytosol] + H+ [cytosol] + L-Isoleucine [cytosol] + Phosphate [cytosol] | several | - | WP_007474815.1 and WP_007474817.1 and WP_007474819.1 and WP_040305332.1 and WP_040305334.1 | -
Inositol transport in via proton symport | H+ [extracellular space] + Myo-Inositol [extracellular space] <=> H+ [cytosol] + Myo-Inositol [cytosol] | several | - | - | -
L-leucine transport via ABC system | ATP [cytosol] + H2O [cytosol] + L-Leucine [extracellular space] => ADP [cytosol] + H+ [cytosol] + L-Leucine [cytosol] + Phosphate [cytosol] | several | - | WP_007474815.1 and WP_007474817.1 and WP_007474819.1 and WP_040305332.1 and WP_040305334.1 | -
Magnesium transport in/out via permease (no H+) | Magnesium [extracellular space] => Magnesium [cytosol] | several | - | WP_007472834.1 or WP_007475077.1 | -
Manganese transport via ABC system | ATP [cytosol] + H2O [cytosol] + Mn2+ [extracellular space] => ADP [cytosol] + H+ [cytosol] + Mn2+ [cytosol] + Phosphate [cytosol] | several | 3.6.3.35 | WP_007474470.1 and WP_007474471.1 and WP_007474472.1 | -
Nitrate transport in via proton symport | H+ [extracellular space] + Nitrate [extracellular space] => H+ [cytosol] + Nitrate [cytosol] | several | - | WP_040305143.1 | -
O-antigen unit (O5) translocase | H+ [periplasm] + Undecaprenyl diphosphate galactose-rhamnose-mannose-abequose-acetyl [cytosol] => H+ [cytosol] + Undecaprenyl diphosphate galactose-rhamnose-mannose-abequose-acetyl [periplasm] | several | - | - | -
O-antigen unit (O5) translocase | Undecaprenyl diphosphate galactose-rhamnose-mannose-abequose-acetyl [periplasm] => Undecaprenyl diphosphate galactose-rhamnose-mannose-abequose-acetyl [extracellular space] | several | - | - | -
Octadecanoate transport via proton symport | H+ [periplasm] + Octadecanoate (n-C18:0) [periplasm] => H+ [cytosol] + Octadecanoate (n-C18:0) [cytosol] | several | - | - | -
Octadecenoate transport via proton symport | H+ [periplasm] + Octadecenoate (n-C18:1) [periplasm] => H+ [cytosol] + Octadecenoate (n-C18:1) [cytosol] | several | - | - | -
Phosphate transport via ABC system | ATP [cytosol] + H2O [cytosol] + Phosphate [extracellular space] => ADP [cytosol] + H+ [cytosol] + 2 Phosphate [cytosol] | several | 3.6.3.27 | WP_007473355.1 or (WP_007473355.1 and WP_007473357.1 and WP_007473359.1 and WP_007473361.1) | -
Sulfate transport in via proton symport | H+ [extracellular space] + Sulfate [extracellular space] => H+ [cytosol] + Sulfate [cytosol] | several | - | WP_007473202.1 | -
Sulfur diffusion | Sulfur [extracellular space] <=> Sulfur [cytosol] | several | - | none (spontaneous) | -
Tetradecanoate transport via proton symport | H+ [extracellular space] + Tetradecanoate (n-C14:0) [extracellular space] => H+ [cytosol] + Tetradecanoate (n-C14:0) [cytosol] | several | - | WP_007473874.1 | -
Tetradecanoate transport via proton symport | H+ [periplasm] + Tetradecanoate (n-C14:0) [periplasm] => H+ [cytosol] + Tetradecanoate (n-C14:0) [cytosol] | several | - | - | -
L-valine transport via ABC system | ATP [cytosol] + H2O [cytosol] + L-Valine [extracellular space] => ADP [cytosol] + H+ [cytosol] + Phosphate [cytosol] + L-Valine [cytosol] | several | - | WP_007474815.1 and WP_007474817.1 and WP_007474819.1 and WP_040305332.1 and WP_040305334.1 | -
Zinc transport via ABC system | ATP [cytosol] + H2O [cytosol] + Zinc [extracellular space] => ADP [cytosol] + H+ [cytosol] + Phosphate [cytosol] + Zinc [cytosol] | several | 3.6.3.5 | WP_007474470.1 and WP_007474471.1 and WP_007474472.1 | -